Protein lipoylation via endogenous pathway in Echidnella lutea

Class: Protein modification. Proteins placed by automatic annotation (unreviewed entries).

Sub-pathway: protein N(6)-(lipoyl)lysine from octanoyl-[acyl-carrier-protein]
Step 1 of 2: lipoyl(octanoyl) transferase (EC 2.3.1.181). Genes: lipB (SAMN05421640_0271, A0A239EQ63)
  octanoyl-[ACP] + L-lysyl-[protein] = N(6)-octanoyl-L-lysyl-[protein] + holo-[ACP] + H(+) [RHEA:17665]
Step 2 of 2: lipoyl synthase (EC 2.8.1.8). Genes: lipA (SAMN05421640_0291, A0A239ERQ6)
  [[Fe-S] cluster scaffold protein carrying a second [4Fe-4S](2+) cluster] + N(6)-octanoyl-L-lysyl-[protein] + 2 oxidized [2Fe-2S]-[ferredoxin] + 2 S-adenosyl-L-methionine + 4 H(+) = [[Fe-S] cluster scaffold protein] + N(6)-[(R)-dihydrolipoyl]-L-lysyl-[protein] + 4 Fe(3+) + 2 hydrogen sulfide + 2 5'-deoxyadenosine + 2 L-methionine + 2 reduced [2Fe-2S]-[ferredoxin] [RHEA:16585]
